Lipoprotein biosynthesis (N-acyl transfer) in Actinoplanes teichomyceticus

Class: Protein modification. Proteins placed by automatic annotation (unreviewed entries).

Member: apolipoprotein N-acyltransferase (EC 2.3.1.269). Genes: lnt (FHX34_106319, A0A561VJ08)
  N-terminal S-1,2-diacyl-sn-glyceryl-L-cysteinyl-[lipoprotein] + a glycerophospholipid = N-acyl-S-1,2-diacyl-sn-glyceryl-L-cysteinyl-[lipoprotein] + a 2-acyl-sn-glycero-3-phospholipid + H(+) [RHEA:48228]
